Inositol phosphate metabolism - Photobacterium damselae subsp. damselae
KEGG pathway pds00562
Organism: Photobacterium damselae subsp. damselae (Prokaryotes > Bacteria > other Gammaproteobacteria > Photobacterium)
Derived from the reference map by orthology, which does not show that the pathway is active here.
Class: Metabolism > Carbohydrate metabolism

## Reactions
* 1D-myo-Inositol 3-phosphate => myo-Inositol. 1D-myo-Inositol 3-phosphate + H2O <=> myo-Inositol + Orthophosphate (R01187, EC 3.1.3.25). Catalysed by myo-inositol-1(or 4)-monophosphatase: CAY62_02820.
* Inositol 1-phosphate => myo-Inositol. Inositol 1-phosphate + H2O <=> myo-Inositol + Orthophosphate (R01185, EC 3.1.3.25). Catalysed by myo-inositol-1(or 4)-monophosphatase: CAY62_02820.
* Glycerone phosphate => D-Glyceraldehyde 3-phosphate. D-Glyceraldehyde 3-phosphate <=> Glycerone phosphate (R01015, EC 5.3.1.1). Catalysed by triosephosphate isomerase (TIM): CAY62_13335.
* myo-Inositol 4-phosphate => myo-Inositol. myo-Inositol 4-phosphate + H2O <=> myo-Inositol + Orthophosphate (R01186, EC 3.1.3.25). Catalysed by myo-inositol-1(or 4)-monophosphatase: CAY62_02820.
